Organism: Oryza alta
Source: MapMan bin assignment (PLAZA 5.0)

Lectin (2):
GWHGAZTO029349, GWHGAZTO079037

Lectin (8):
GWHGAZTO058743, GWHGAZTO006407, GWHGAZTO090450, GWHGAZTO035630, GWHGAZTO084567, GWHGAZTO027460, GWHGAZTO042804, GWHGAZTO077340

MapMan bin: Protein homeostasis > protein quality control > ER Quality Control (ERQC) machinery > calnexin/calreticulin chaperone system > CNX-CRT cycle
Identifier: 19.1.1.1.1
Parent bin: Protein homeostasis > protein quality control > ER Quality Control (ERQC) machinery > calnexin/calreticulin chaperone system
Child terms with annotated genes: Protein homeostasis > protein quality control > ER Quality Control (ERQC) machinery > calnexin/calreticulin chaperone system > CNX-CRT cycle > lectin chaperone (CNX) (2); Protein homeostasis > protein quality control > ER Quality Control (ERQC) machinery > calnexin/calreticulin chaperone system > CNX-CRT cycle > lectin chaperone (CRT) (8)
